Organism: Methylophaga thiooxydans DMS010. Proteins placed by automatic annotation (unreviewed entries).

Sub-pathway: chorismate from D-erythrose 4-phosphate and phosphoenolpyruvate
Step 1 of 7: 3-deoxy-7-phosphoheptulonate synthase (EC 2.5.1.54). Genes: MDMS009_2061 (C0N7E4)
  D-erythrose 4-phosphate + phosphoenolpyruvate + H2O = 7-phospho-2-dehydro-3-deoxy-D-arabino-heptonate + phosphate [RHEA:14717]
Step 2 of 7: 3-dehydroquinate synthase (EC 4.2.3.4). Genes: aroB (MDMS009_714, C0N3G5)
  7-phospho-2-dehydro-3-deoxy-D-arabino-heptonate = 3-dehydroquinate + phosphate [RHEA:21968]
Step 3 of 7: 3-dehydroquinate dehydratase (EC 4.2.1.10). Genes: aroQ (MDMS009_658, C0N370)
  3-dehydroquinate = 3-dehydroshikimate + H2O [RHEA:21096]
Step 4 of 7: shikimate dehydrogenase (NADP(+)) (EC 1.1.1.25). Genes: aroE (MDMS009_2028, C0N703)
  shikimate + NADP(+) = 3-dehydroshikimate + NADPH + H(+) [RHEA:17737]
Step 5 of 7: shikimate kinase (EC 2.7.1.71). Genes: aroK (MDMS009_703, C0N3G4)
  shikimate + ATP = 3-phosphoshikimate + ADP + H(+) [RHEA:13121]
Step 6 of 7: 3-phosphoshikimate 1-carboxyvinyltransferase (EC 2.5.1.19). Genes: aroA (MDMS009_1313, C0N500)
  3-phosphoshikimate + phosphoenolpyruvate = 5-O-(1-carboxyvinyl)-3-phosphoshikimate + phosphate [RHEA:21256]
Step 7 of 7: chorismate synthase (EC 4.2.3.5). Genes: aroC (MDMS009_471, C0N2V5)
  5-O-(1-carboxyvinyl)-3-phosphoshikimate = chorismate + phosphate [RHEA:21020]

Pathway: chorismate biosynthesis (metabolic intermediate biosynthesis) in Methylophaga thiooxydans DMS010.
